Organism: Dialister histaminiformans. Proteins placed by automatic annotation (unreviewed entries).

Sub-pathway: L-homoserine from L-aspartate
Step 1 of 3: aspartate kinase (EC 2.7.2.4). Genes: SAMN02910343_00457 (A0A1G5V861)
  L-aspartate + ATP = 4-phospho-L-aspartate + ADP [RHEA:23776]
Step 2 of 3: aspartate-semialdehyde dehydrogenase (EC 1.2.1.11). Genes: asd (SAMN02910343_00812, A0A1G5VQL3)
  L-aspartate 4-semialdehyde + phosphate + NADP(+) = 4-phospho-L-aspartate + NADPH + H(+) [RHEA:24284]

Pathway: L-methionine biosynthesis via de novo pathway (amino-acid biosynthesis) in Dialister histaminiformans.
